L-methionine biosynthesis via salvage pathway in Alkalibaculum sporogenes

Class: Amino-acid biosynthesis. Proteins placed by automatic annotation (unreviewed entries).

Other members. Genes: GC105_06260 (A0A6A7K844)
